Path2Models BMID000000142117: Cyanoamino acid metabolism
Organism: Plasmodium cynomolgi strain B
3 reactions and 3 genes.
The model assigns no subsystems; reactions are grouped by the KEGG pathway of their KEGG reaction, so a group may be only a fragment of its pathway. Arrows are two-way because the pipeline did not curate directions.

- (6R)-5,10-methylenetetrahydrofolate + H2O + glycine ⇌ L-serine + (6S)-5,6,7,8-tetrahydrofolate in the intracellular. 5,10-Methylenetetrahydrofolate:glycine hydroxymethyltransferase (EC 2.1.2.1), encoded by PCYB_146130 or PCYB_111510. KEGG R00945.
- H(+) + diphosphate(3-) + AMP + L-asparagine zwitterion ⇌ NH4(+) + ATP + L-aspartate(1-) in the intracellular. L-aspartate:ammonia ligase (AMP-forming) (EC 6.3.1.1, 6.3.5.4), encoded by PCYB_084000. KEGG R00483.
- NH4(+) + L-aspartate(1-) ⇌ L-asparagine zwitterion + H2O in the intracellular. L-Asparagine amidohydrolase (EC 3.5.1.1, 3.5.1.38, 3.5.5.4), encoded by PCYB_084000. KEGG R00485.

Genes: PCYB_146130, PCYB_111510, PCYB_084000